AGORA2 Stomatobaculum longum ACC2: Terpenoid backbone biosynthesis
Organism: Stomatobaculum longum ACC2
14 reactions and 10 genes.

1. 1-deoxy-D-xylulose 5-phosphate synthase (DXPS), EC 4.1.3.37
   Glyceraldehyde 3-phosphate + H+ + Pyruvate => CO2 + 1-deoxy-D-xylulose 5-phosphate  (cytosol)
   Genes: dxs [HMPREF9623_RS02845] or HMPREF9623_RS04815

2. 1-deoxy-D-xylulose reductoisomerase, reversible (DXPRIr), EC 1.1.1.267
   1-deoxy-D-xylulose 5-phosphate + H+ + NADPH <=> 2-C-methyl-D-erythritol 4-phosphate + NADP+  (cytosol)
   Genes: HMPREF9623_RS00150

3. 2-C-methyl-D-erythritol 4-phosphate cytidylyltransferase (MEPCT), EC 2.7.7.60
   2-C-methyl-D-erythritol 4-phosphate + CTP + H+ => 4-(cytidine 5-diphospho)-2-C-methyl-D-erythritol + Diphosphate  (cytosol)
   Genes: ispD [HMPREF9623_RS08410]

4. 4-(cytidine 5-diphospho)-2-C-methyl-D-erythritol kinase (CDPMEK), EC 2.7.1.148
   4-(cytidine 5-diphospho)-2-C-methyl-D-erythritol + ATP => 2-phospho-4-(cytidine 5-diphospho)-2-C-methyl-D-erythritol + ADP + H+  (cytosol)
   Genes: ispE [HMPREF9623_RS06100]

5. 2-C-methyl-D-erythritol 2,4-cyclodiphosphate synthase (MECDPS), EC 4.6.1.12
   2-phospho-4-(cytidine 5-diphospho)-2-C-methyl-D-erythritol => 2-C-methyl-D-erythritol 2,4-cyclodiphosphate + CMP  (cytosol)
   Genes: ispF [HMPREF9623_RS03915]

6. 2C-methyl-D-erythritol 2,4 cyclodiphosphate dehydratase (MECDPDH2), EC 1.17.7.1
   2-C-methyl-D-erythritol 2,4-cyclodiphosphate + NADH => 1-hydroxy-2-methyl-2-(E)-butenyl 4-diphosphate + H2O + NAD+  (cytosol)
   Genes: ispG [HMPREF9623_RS00160]

7. 1-hydroxy-2-methyl-2-(E)-butenyl 4-diphosphate reductase (dmpp) (DMPPS), EC 1.17.1.2
   1-hydroxy-2-methyl-2-(E)-butenyl 4-diphosphate + H+ + NADH => Dimethylallyl diphosphate + H2O + NAD+  (cytosol)
   Genes: ispH [HMPREF9623_RS02775] or rpsA [HMPREF9623_RS02770]

8. 4-hydroxy-3-methylbut-2-enyl diphosphate reductase (NADP), reversible (DMPPS2r), EC 1.17.1.2
   1-hydroxy-2-methyl-2-(E)-butenyl 4-diphosphate + H+ + NADPH <=> Dimethylallyl diphosphate + H2O + NADP+  (cytosol)
   Genes: rpsA [HMPREF9623_RS02770] or ispH [HMPREF9623_RS02775]

9. 1-hydroxy-2-methyl-2-(E)-butenyl 4-diphosphate reductase (ipdp) (IPDPS), EC 1.17.1.2
   1-hydroxy-2-methyl-2-(E)-butenyl 4-diphosphate + H+ + NADH => H2O + Isopentenyl diphosphate + NAD+  (cytosol)
   Genes: rpsA [HMPREF9623_RS02770] or ispH [HMPREF9623_RS02775]

10. geranylgeranyltranstransferase (GGTT), EC 2.5.1.81
   2-trans,6-trans,10-trans-geranylgeranyl diphosphate(3-) + Isopentenyl diphosphate => all-trans-Pentaprenyl diphosphate + Diphosphate  (cytosol)
   Genes: HMPREF9623_RS00955

11. trans-pentaprenyltranstransferase (PPTT), EC 2.5.1.90
   Isopentenyl diphosphate + all-trans-Pentaprenyl diphosphate => all-trans-Hexaprenyl diphosphate + Diphosphate  (cytosol)
   Genes: HMPREF9623_RS00955

12. trans-hexaprenyltranstransferase (HEXTT), EC 2.5.1.30
   all-trans-Hexaprenyl diphosphate + Isopentenyl diphosphate => all-trans-Heptaprenyl diphosphate + Diphosphate  (cytosol)
   Genes: HMPREF9623_RS00955 and unknown gene

13. all-trans-Heptaprenyltransferase (HETT), EC 2.5.1.90
   all-trans-Heptaprenyl diphosphate + Isopentenyl diphosphate => all-trans-Octaprenyl diphosphate + Diphosphate  (cytosol)

14. isopentenyl-diphosphateNAD(P)+ oxidoreductase (IPDPS2), EC 1.17.1.2
   1-hydroxy-2-methyl-2-(E)-butenyl 4-diphosphate + H+ + NADPH => H2O + Isopentenyl diphosphate + NADP+  (cytosol)
   Genes: rpsA [HMPREF9623_RS02770] or ispH [HMPREF9623_RS02775]